Organism: Weissella halotolerans DSM 20190. Proteins placed by automatic annotation (unreviewed entries).

Sub-pathway: (S)-3-hydroxy-3-methylglutaryl-CoA from (R)-mevalonate
Step 1 of 1: hydroxymethylglutaryl-CoA reductase (EC 1.1.1.88). Genes: IV68_GL000503 (A0A0R2FWW6)
  (R)-mevalonate + 2 NAD(+) + CoA = (3S)-3-hydroxy-3-methylglutaryl-CoA + 2 NADH + 2 H(+) [RHEA:14833]

Pathway: (R)-mevalonate degradation (metabolic intermediate metabolism) in Weissella halotolerans DSM 20190.
